D-ribose degradation in Photobacterium jeanii

Class: Carbohydrate metabolism. Proteins placed by automatic annotation (unreviewed entries).

Sub-pathway: D-ribose 5-phosphate from beta-D-ribopyranose
Step 1 of 2: D-ribose pyranase (EC 5.4.99.62). Genes: rbsD (A3K86_19620, A0A178K375)
  beta-D-ribopyranose = beta-D-ribofuranose [RHEA:25432]
Step 2 of 2: ribokinase (EC 2.7.1.15). Genes: rbsK (A3K86_19600, A0A178K1H0)
  D-ribose + ATP = D-ribose 5-phosphate + ADP + H(+) [RHEA:13697]
